A KEGG organism pathway
Organism: Marinobacter flavimaris (Prokaryotes > Bacteria > other Gammaproteobacteria > Marinobacter)
Projected from a reference pathway through KEGG orthologs, so not all of it need apply to this organism.
Only part of this genome's gene assignments is listed here.

Reactions
* UDP-N-acetyl-alpha-D-glucosamine => UDP-N-acetyl-3-(1-carboxyvinyl)-D-glucosamine. Phosphoenolpyruvate + UDP-N-acetyl-alpha-D-glucosamine <=> UDP-N-acetyl-3-(1-carboxyvinyl)-D-glucosamine + Orthophosphate (R00660, EC 2.5.1.7). Catalysed by UDP-N-acetylglucosamine 1-carboxyvinyltransferase: murA (ACGK9W_10040).
* UDP-N-acetyl-3-(1-carboxyvinyl)-D-glucosamine => UDP-N-acetylmuramate. UDP-N-acetylmuramate + NAD+ <=> UDP-N-acetyl-3-(1-carboxyvinyl)-D-glucosamine + NADH + H+ (R03191, EC 1.3.1.98). Catalysed by UDP-N-acetylmuramate dehydrogenase: murB (ACGK9W_07860).
* UDP-N-acetylmuramate => UDP-N-acetylmuramoyl-L-alanine. ATP + UDP-N-acetylmuramate + L-Alanine <=> ADP + Orthophosphate + UDP-N-acetylmuramoyl-L-alanine (R03193, EC 6.3.2.8). Catalysed by UDP-N-acetylmuramate--alanine ligase: murC (ACGK9W_21505).
* UDP-N-acetylmuramoyl-L-alanine => UDP-N-acetylmuramoyl-L-alanyl-D-glutamate. ATP + UDP-N-acetylmuramoyl-L-alanine + D-Glutamate <=> ADP + Orthophosphate + UDP-N-acetylmuramoyl-L-alanyl-D-glutamate (R02783, EC 6.3.2.9). Catalysed by UDP-N-acetylmuramoylalanine--D-glutamate ligase: murD (ACGK9W_21490).
* UDP-N-acetylmuramoyl-L-alanyl-gamma-D-glutamyl-L-lysine + D-Alanyl-D-alanine => UDPMurNAc(oyl-L-Ala-D-gamma-Glu-L-Lys-D-Ala-D-Ala). ATP + UDP-N-acetylmuramoyl-L-alanyl-gamma-D-glutamyl-L-lysine + D-Alanyl-D-alanine <=> ADP + Orthophosphate + UDPMurNAc(oyl-L-Ala-D-gamma-Glu-L-Lys-D-Ala-D-Ala) (R04573, EC 6.3.2.10). Catalysed by UDP-N-acetylmuramoyl-tripeptide--D-alanyl-D-alanine ligase: murF (ACGK9W_21480).
* UDPMurNAc(oyl-L-Ala-D-gamma-Glu-L-Lys-D-Ala-D-Ala) + di-trans,poly-cis-Undecaprenyl phosphate => MurAc(oyl-L-Ala-D-gamma-Glu-L-Lys-D-Ala-D-Ala)-diphospho-undecaprenol. UDPMurNAc(oyl-L-Ala-D-gamma-Glu-L-Lys-D-Ala-D-Ala) + di-trans,poly-cis-Undecaprenyl phosphate <=> UMP + MurAc(oyl-L-Ala-D-gamma-Glu-L-Lys-D-Ala-D-Ala)-diphospho-undecaprenol (R05629, EC 2.7.8.13). Catalysed by phospho-N-acetylmuramoyl-pentapeptide-transferase: mraY (ACGK9W_21485).
* MurAc(oyl-L-Ala-D-gamma-Glu-L-Lys-D-Ala-D-Ala)-diphospho-undecaprenol => Undecaprenyl-diphospho-N-acetylmuramoyl-(N-acetylglucosamine)-L-alanyl-gamma-D-glutamyl-L-lysyl-D-alanyl-D-alanine. MurAc(oyl-L-Ala-D-gamma-Glu-L-Lys-D-Ala-D-Ala)-diphospho-undecaprenol + UDP-N-acetyl-alpha-D-glucosamine <=> Undecaprenyl-diphospho-N-acetylmuramoyl-(N-acetylglucosamine)-L-alanyl-gamma-D-glutamyl-L-lysyl-D-alanyl-D-alanine + UDP (R05662, EC 2.4.1.227). Catalysed by UDP-N-acetylglucosamine--N-acetylmuramyl-(pentapeptide) pyrophosphoryl-undecaprenol N-acetylglucosamine transferase: murG (ACGK9W_21500).
* UDP-N-acetylmuramoyl-L-alanyl-gamma-D-glutamyl-meso-2,6-diaminopimelate + D-Alanyl-D-alanine => UDP-N-acetylmuramoyl-L-alanyl-D-glutamyl-6-carboxy-L-lysyl-D-alanyl-D-alanine. ATP + UDP-N-acetylmuramoyl-L-alanyl-gamma-D-glutamyl-meso-2,6-diaminopimelate + D-Alanyl-D-alanine <=> ADP + Orthophosphate + UDP-N-acetylmuramoyl-L-alanyl-D-glutamyl-6-carboxy-L-lysyl-D-alanyl-D-alanine (R04617, EC 6.3.2.10). Catalysed by UDP-N-acetylmuramoyl-tripeptide--D-alanyl-D-alanine ligase: murF.
* UDP-N-acetylmuramoyl-L-alanyl-D-glutamyl-6-carboxy-L-lysyl-D-alanyl-D-alanine + di-trans,poly-cis-Undecaprenyl phosphate => Undecaprenyl-diphospho-N-acetylmuramoyl-L-alanyl-D-glutamyl-meso-2,6-diaminopimeloyl-D-alanyl-D-alanine. UDP-N-acetylmuramoyl-L-alanyl-D-glutamyl-6-carboxy-L-lysyl-D-alanyl-D-alanine + di-trans,poly-cis-Undecaprenyl phosphate <=> UMP + Undecaprenyl-diphospho-N-acetylmuramoyl-L-alanyl-D-glutamyl-meso-2,6-diaminopimeloyl-D-alanyl-D-alanine (R05630, EC 2.7.8.13). Catalysed by phospho-N-acetylmuramoyl-pentapeptide-transferase: mraY.
* Undecaprenyl-diphospho-N-acetylmuramoyl-L-alanyl-D-glutamyl-meso-2,6-diaminopimeloyl-D-alanyl-D-alanine => Undecaprenyl-diphospho-N-acetylmuramoyl-(N-acetylglucosamine)-L-alanyl-D-glutamyl-meso-2,6-diaminopimeloyl-D-alanyl-D-alanine. Undecaprenyl-diphospho-N-acetylmuramoyl-L-alanyl-D-glutamyl-meso-2,6-diaminopimeloyl-D-alanyl-D-alanine + UDP-N-acetyl-alpha-D-glucosamine <=> Undecaprenyl-diphospho-N-acetylmuramoyl-(N-acetylglucosamine)-L-alanyl-D-glutamyl-meso-2,6-diaminopimeloyl-D-alanyl-D-alanine + UDP (R05032, EC 2.4.1.227). Catalysed by UDP-N-acetylglucosamine--N-acetylmuramyl-(pentapeptide) pyrophosphoryl-undecaprenol N-acetylglucosamine transferase: murG.
* UDP-N-acetyl-3-(1-carboxyvinyl)-D-glucosamine => UDP-N-acetylmuramate. UDP-N-acetylmuramate + NADP+ <=> UDP-N-acetyl-3-(1-carboxyvinyl)-D-glucosamine + NADPH + H+ (R03192, EC 1.3.1.98). Catalysed by UDP-N-acetylmuramate dehydrogenase: murB.
* trans,trans-Farnesyl diphosphate => di-trans,poly-cis-Undecaprenyl diphosphate. trans,trans-Farnesyl diphosphate + 8 Isopentenyl diphosphate <=> di-trans,poly-cis-Undecaprenyl diphosphate + 8 Diphosphate (R06447, EC 2.5.1.31). Catalysed by undecaprenyl diphosphate synthase: uppS (ACGK9W_02845).

Other genes on the map
* ftsW (ACGK9W_21495): peptidoglycan glycosyltransferase [K03588; EC 2.4.99.28]
* mtgA (ACGK9W_11935): peptidoglycan glycosyltransferase [K03814; EC 2.4.99.28]
* mrcB (ACGK9W_20305): penicillin-binding protein 1B [K05365; EC 2.4.99.28, 3.4.16.4]
* mrdA (ACGK9W_00090): penicillin-binding protein 2 [K05515; EC 3.4.16.4]
* rodA (ACGK9W_00095): peptidoglycan glycosyltransferase [K05837; EC 2.4.99.28]

The pathway described above: Peptidoglycan biosynthesis - Marinobacter flavimaris
KEGG pathway mfli00550
Class: Metabolism > Glycan biosynthesis and metabolism

Peptidoglycan is a macromolecule made of long aminosugar strands cross-linked by short peptides. It forms the cell wall in bacteria surrounding the cytoplasmic membrane. The glycan strands are typically comprised of repeating N-acetylglucosamine (GlcNAc) and N-acetylmuramic acid (MurNAc) disaccharides. Each MurNAc is linked to a peptide of three to five amino acid residues. Disaccharide subunits are first assembled on the cytoplasmic side of the bacterial membrane on a polyisoprenoid anchor (lipid I and II). Polymerization of disaccharide subunits by transglycosylases and cross-linking of glycan strands by transpeptidases occur on the other side of the membrane. Bacterial cell wall biosynthesis inhibitors form a major class of antibiotics.
